Organism: Oleiagrimonas citrea. Proteins placed by automatic annotation (unreviewed entries).

Member: D-alanine--D-alanine ligase (EC 6.3.2.4). Genes: ddl (HF690_11215, A0A846ZPC2)
  2 D-alanine + ATP = D-alanyl-D-alanine + ADP + phosphate + H(+) [RHEA:11224]
Member: UDP-N-acetylmuramate dehydrogenase (EC 1.3.1.98). Genes: murB (HF690_08490, A0A846ZMT1)
  UDP-N-acetyl-alpha-D-muramate + NADP(+) = UDP-N-acetyl-3-O-(1-carboxyvinyl)-alpha-D-glucosamine + NADPH + H(+) [RHEA:12248]
Member: UDP-N-acetylmuramoyl-L-alanine--D-glutamate ligase (EC 6.3.2.9); UDP-N-acetylmuramoyl-L-alanine--L-glutamate ligase (EC 6.3.2.53). Genes: murD2 (HF690_11735, A0A846ZPW8)
  UDP-N-acetyl-alpha-D-muramoyl-L-alanine + D-glutamate + ATP = UDP-N-acetyl-alpha-D-muramoyl-L-alanyl-D-glutamate + ADP + phosphate + H(+) [RHEA:16429]
  UDP-N-acetyl-alpha-D-muramoyl-L-alanine + L-glutamate + ATP = UDP-N-acetyl-alpha-D-muramoyl-L-alanyl-L-glutamate + ADP + phosphate + H(+) [RHEA:58816]
Member: UDP-N-acetylglucosamine 1-carboxyvinyltransferase (EC 2.5.1.7). Genes: murA (HF690_12060, A0A846ZN09)
  phosphoenolpyruvate + UDP-N-acetyl-alpha-D-glucosamine = UDP-N-acetyl-3-O-(1-carboxyvinyl)-alpha-D-glucosamine + phosphate [RHEA:18681]
Member: UDP-N-acetylmuramate--L-alanine ligase (EC 6.3.2.8). Genes: murC (HF690_11210, A0A846ZND0)
  UDP-N-acetyl-alpha-D-muramate + L-alanine + ATP = UDP-N-acetyl-alpha-D-muramoyl-L-alanine + ADP + phosphate + H(+) [RHEA:23372]
Member: UDP-N-acetylmuramoyl-L-alanyl-D-glutamate--2,6-diaminopimelate ligase (EC 6.3.2.13). Genes: murE (HF690_11185, A0A846ZPZ2)
  UDP-N-acetyl-alpha-D-muramoyl-L-alanyl-D-glutamate + meso-2,6-diaminopimelate + ATP = UDP-N-acetyl-alpha-D-muramoyl-L-alanyl-gamma-D-glutamyl-meso-2,6-diaminopimelate + ADP + phosphate + H(+) [RHEA:23676]
Member: peptidoglycan glycosyltransferase (EC 2.4.99.28). Genes: mrcB (HF690_04020, A0A846ZKQ1), mtgA (HF690_04680, A0A846ZL55), HF690_10850 (A0A846ZMA7), ftsW (HF690_11200, A0A846ZMQ5), rodA (HF690_10040, A0A846ZMS3), HF690_10635 (A0A846ZPN0)
  [GlcNAc-(1->4)-Mur2Ac(oyl-L-Ala-gamma-D-Glu-L-Lys-D-Ala-D-Ala)](n)-di-trans,octa-cis-undecaprenyl diphosphate + beta-D-GlcNAc-(1->4)-Mur2Ac(oyl-L-Ala-gamma-D-Glu-L-Lys-D-Ala-D-Ala)-di-trans,octa-cis-undecaprenyl diphosphate = [GlcNAc-(1->4)-Mur2Ac(oyl-L-Ala-gamma-D-Glu-L-Lys-D-Ala-D-Ala)](n+1)-di-trans,octa-cis-undecaprenyl diphosphate + di-trans,octa-cis-undecaprenyl diphosphate + H(+) [RHEA:23708]
Member: UDP-N-acetylmuramoyl-tripeptide--D-alanyl-D-alanine ligase (EC 6.3.2.10). Genes: murF (HF690_11190, A0A846ZNP5)
  D-alanyl-D-alanine + UDP-N-acetyl-alpha-D-muramoyl-L-alanyl-gamma-D-glutamyl-meso-2,6-diaminopimelate + ATP = UDP-N-acetyl-alpha-D-muramoyl-L-alanyl-gamma-D-glutamyl-meso-2,6-diaminopimeloyl-D-alanyl-D-alanine + ADP + phosphate + H(+) [RHEA:28374]
Member: phospho-N-acetylmuramoyl-pentapeptide-transferase (EC 2.7.8.13). Genes: mraY (HF690_11195, A0A846ZPZ5)
  UDP-N-acetyl-alpha-D-muramoyl-L-alanyl-gamma-D-glutamyl-meso-2,6-diaminopimeloyl-D-alanyl-D-alanine + di-trans,octa-cis-undecaprenyl phosphate = di-trans,octa-cis-undecaprenyl diphospho-N-acetyl-alpha-D-muramoyl-L-alanyl-D-glutamyl-meso-2,6-diaminopimeloyl-D-alanyl-D-alanine + UMP [RHEA:28386]
Member: undecaprenyldiphospho-muramoylpentapeptide beta-N-acetylglucosaminyltransferase (EC 2.4.1.227). Genes: murG (HF690_11205, A0A846ZMJ4)
  di-trans,octa-cis-undecaprenyl diphospho-N-acetyl-alpha-D-muramoyl-L-alanyl-D-glutamyl-meso-2,6-diaminopimeloyl-D-alanyl-D-alanine + UDP-N-acetyl-alpha-D-glucosamine = di-trans,octa-cis-undecaprenyl diphospho-[N-acetyl-alpha-D-glucosaminyl-(1->4)]-N-acetyl-alpha-D-muramoyl-L-alanyl-D-glutamyl-meso-2,6-diaminopimeloyl-D-alanyl-D-alanine + UDP + H(+) [RHEA:31227]
Member: UDP-N-acetyl-alpha-D-muramoyl-L-alanyl-L-glutamate epimerase (EC 5.1.1.23). Genes: murL (HF690_11730, A0A846ZQ60)
  UDP-N-acetyl-alpha-D-muramoyl-L-alanyl-L-glutamate + ATP + H2O = UDP-N-acetyl-alpha-D-muramoyl-L-alanyl-D-glutamate + AMP + diphosphate + H(+) [RHEA:58812]
Other members. Genes: murJ (HF690_02275, A0A846ZJA3), HF690_05700 (A0A846ZLN3), mrdA (HF690_10035, A0A846ZLS9), ftsI (HF690_11180, A0A846ZPK1), HF690_13810 (A0A846ZR92)

Pathway: peptidoglycan biosynthesis (cell wall biogenesis) in Oleiagrimonas citrea.
